# Protein modification > phosphorylation > protein serine/threonine phosphatase superfamily > PPP Fe-Zn-dependent phosphatase families > PP4-class phosphatase complex

Organism: Eucalyptus grandis
Source: MapMan bin assignment (PLAZA 5.0)

Protein modification > phosphorylation > protein serine/threonine phosphatase superfamily > PPP Fe-Zn-dependent phosphatase families > PP4-class phosphatase complex > catalytic component PP4c (1):
LOC104450269

Protein modification > phosphorylation > protein serine/threonine phosphatase superfamily > PPP Fe-Zn-dependent phosphatase families > PP4-class phosphatase complex > regulatory component PP4R2L (1):
LOC104450323

Protein modification > phosphorylation > protein serine/threonine phosphatase superfamily > PPP Fe-Zn-dependent phosphatase families > PP4-class phosphatase complex > regulatory component PP4R3 (1):
LOC104450308

Identifier: 18.4.25.1.3
Parent bin: Protein modification > phosphorylation > protein serine/threonine phosphatase superfamily > PPP Fe-Zn-dependent phosphatase families
Child terms with annotated genes: Protein modification > phosphorylation > protein serine/threonine phosphatase superfamily > PPP Fe-Zn-dependent phosphatase families > PP4-class phosphatase complex > catalytic component PP4c (1); Protein modification > phosphorylation > protein serine/threonine phosphatase superfamily > PPP Fe-Zn-dependent phosphatase families > PP4-class phosphatase complex > regulatory component PP4R2L (1); Protein modification > phosphorylation > protein serine/threonine phosphatase superfamily > PPP Fe-Zn-dependent phosphatase families > PP4-class phosphatase complex > regulatory component PP4R3 (1)
